A KEGG organism pathway
Organism: Vagococcus teuberi (Prokaryotes > Bacteria > Bacilli > Vagococcus)
The steps and any description are KEGG's general ones. This genome's genes are matched to them by orthology.

Genes
- BHY08_07900: undecaprenyl-phosphate alpha-N-acetylglucosaminyl 1-phosphate transferase [K02851; EC 2.7.8.33, 2.7.8.35]

The pathway described above: O-Antigen repeat unit biosynthesis - Vagococcus teuberi
KEGG pathway vte00542
Class: Metabolism > Glycan biosynthesis and metabolism
